Pathway: Selenocompound metabolism - Haemophilus sp. oral taxon 036
KEGG pathway hay00450
Organism: Haemophilus sp. oral taxon 036 (Prokaryotes > Bacteria > other Gammaproteobacteria > Haemophilus)
Genes are placed on KEGG's reference pathway by orthology. The organism may not use every step.
Class: Metabolism > Metabolism of other amino acids

## Reactions
  Hydrogen selenide => Selenophosphoric acid. ATP + Hydrogen selenide + H2O <=> AMP + Selenophosphoric acid + Orthophosphate (R03595, EC 2.7.9.3). Catalysed by selenide, water dikinase: C3V42_01585.
  L-Seryl-tRNA(Sec) + Selenophosphoric acid => L-Selenocysteinyl-tRNA(Sec). L-Seryl-tRNA(Sec) + Selenophosphoric acid <=> L-Selenocysteinyl-tRNA(Sec) + Orthophosphate (R08219, EC 2.9.1.1). Catalysed by L-seryl-tRNA(Ser) seleniumtransferase: C3V42_04110.
  L-Selenocysteine => L-Selenocystathionine. O-Phosphorylhomoserine + L-Selenocysteine <=> L-Selenocystathionine + Orthophosphate (R04944, EC 2.5.1.48). Catalysed by cystathionine gamma-synthase: C3V42_01820.
  L-Selenocystathionine => Selenohomocysteine. L-Selenocystathionine + H2O <=> Selenohomocysteine + Ammonia + Pyruvate (R04941, EC 4.4.1.13). Catalysed by cysteine-S-conjugate beta-lyase: C3V42_02525.
  Selenohomocysteine => L-Selenomethionine. Selenohomocysteine + 5-Methyltetrahydropteroyltri-L-glutamate <=> L-Selenomethionine + Tetrahydropteroyltri-L-glutamate (R09365, EC 2.1.1.13, 2.1.1.14). Catalysed by 5-methyltetrahydrofolate--homocysteine methyltransferase: C3V42_03040; 5-methyltetrahydropteroyltriglutamate--homocysteine methyltransferase: C3V42_00070, C3V42_01665.
  L-Selenomethionine => Selenomethionyl-tRNA(Met). ATP + L-Selenomethionine + tRNA(Met) <=> AMP + Diphosphate + Selenomethionyl-tRNA(Met) (R04773, EC 6.1.1.10). Catalysed by methionyl-tRNA synthetase: metG (C3V42_08405).
  L-Selenocysteine => L-Selenocystathionine. O-Succinyl-L-homoserine + L-Selenocysteine <=> L-Selenocystathionine + Succinate (R04946, EC 2.5.1.48). Catalysed by cystathionine gamma-synthase: C3V42_01820.
  Selenite => Hydrogen selenide. Hydrogen selenide + 3 NADP+ + 3 H2O <=> Selenite + 3 NADPH + 5 H+ (R03596, EC 1.8.1.9). Catalysed by thioredoxin reductase (NADPH): trxB (C3V42_01355).
  Methylselenic acid => Methaneselenol. 2 NADPH + 2 H+ + Methylselenic acid <=> 2 NADP+ + 2 H2O + Methaneselenol (R09372, EC 1.8.1.9). Catalysed by thioredoxin reductase (NADPH): trxB.
